Pathway: Propanoate metabolism - Wigglesworthia glossinidia endosymbiont of Glossina morsitans morsitan
KEGG pathway wgl00640
Organism: Wigglesworthia glossinidia endosymbiont of Glossina morsitans morsitan (Prokaryotes > Bacteria > Enterobacteria > Wigglesworthia)
The steps and any description are KEGG's general ones. This genome's genes are matched to them by orthology.
Class: Metabolism > Carbohydrate metabolism

## Reactions
Propanoyl phosphate <=> Propanoyl-CoA. Propanoyl-CoA + Orthophosphate <=> Propanoyl phosphate + CoA (R00921, EC 2.3.1.8). Catalysed by phosphate acetyltransferase: pta (WIGMOR_0603).
Enzyme N6-(dihydrolipoyl)lysine => Enzyme N6-(lipoyl)lysine. Enzyme N6-(dihydrolipoyl)lysine + NAD+ <=> Enzyme N6-(lipoyl)lysine + NADH + H+ (R07618, EC 1.8.1.4). Catalysed by dihydrolipoyl dehydrogenase: lpd (WIGMOR_0449).
Propanoate <=> Propanoyl phosphate. ATP + Propanoate <=> ADP + Propanoyl phosphate (R01353, EC 2.7.2.1). Catalysed by acetate kinase: ackA (WIGMOR_0602).
Acetyl-CoA => Malonyl-CoA. ATP + Acetyl-CoA + HCO3- <=> ADP + Orthophosphate + Malonyl-CoA (R00742, EC 6.4.1.2). Catalysed by acetyl-CoA carboxylase, biotin carboxylase subunit: accC (WIGMOR_0138); acetyl-CoA carboxylase carboxyl transferase subunit alpha: accA (WIGMOR_0388); acetyl-CoA carboxylase carboxyl transferase subunit beta: accD (WIGMOR_0463); acetyl-CoA carboxylase biotin carboxyl carrier protein: accB (WIGMOR_0139).
Succinate <=> Succinyl-CoA. ATP + Succinate + CoA <=> ADP + Orthophosphate + Succinyl-CoA (R00405, EC 6.2.1.5). Catalysed by succinyl-CoA synthetase alpha subunit: sucD (WIGMOR_0346); succinyl-CoA synthetase beta subunit: sucC (WIGMOR_0345).
